DUMP biosynthesis in Sousa chinensis

Class: Pyrimidine metabolism. Proteins placed by automatic annotation (unreviewed entries).

Sub-pathway: dUMP from dCTP (dUTP route)
Step 2 of 2: dUTP diphosphatase (EC 3.6.1.23). Genes: DBR06_SOUSAS11510056 (A0A484GKC0), DBR06_SOUSAS5910014 (A0A484GKZ8)
  dUTP + H2O = dUMP + diphosphate + H(+) [RHEA:10248]
